NAD(+) biosynthesis in Bifidobacterium cuniculi

Class: Cofactor biosynthesis. Proteins placed by automatic annotation (unreviewed entries).

Sub-pathway: nicotinate D-ribonucleotide from nicotinate
Step 1 of 1: nicotinate phosphoribosyltransferase (EC 6.3.4.21). Genes: BCUN_1150 (A0A087AWS3)
  5-phospho-alpha-D-ribose 1-diphosphate + nicotinate + ATP + H2O = nicotinate beta-D-ribonucleotide + ADP + phosphate + diphosphate [RHEA:36163]

Sub-pathway: deamido-NAD(+) from nicotinate D-ribonucleotide
Step 1 of 1: nicotinate-nucleotide adenylyltransferase (EC 2.7.7.18). Genes: nadD (BCUN_0959, A0A087AQD3)
  nicotinate beta-D-ribonucleotide + ATP + H(+) = deamido-NAD(+) + diphosphate [RHEA:22860]

Sub-pathway: NAD(+) from deamido-NAD(+) (L-Gln route)
Step 1 of 1: NAD(+) synthase (glutamine-hydrolyzing) (EC 6.3.5.1). Genes: BCUN_1402 (A0A087ATI6), nadE (BCUN_0168, A0A087B3S3)
  deamido-NAD(+) + L-glutamine + ATP + H2O = L-glutamate + AMP + diphosphate + NAD(+) + H(+) [RHEA:24384]
